Organism: Aestuariibaculum sediminum. Proteins placed by automatic annotation (unreviewed entries).

Sub-pathway: AMP from ADP
Step 1 of 1: adenylate kinase (EC 2.7.4.3). Genes: adk (ICJ83_01105, A0A8J6Q6G0)
  AMP + ATP = 2 ADP [RHEA:12973]

Pathway: AMP biosynthesis via salvage pathway (purine metabolism) in Aestuariibaculum sediminum.
